Membrane bioenergetics in Rhizobium lusitanum P1 7
Subsystem of EMBL GEMs Rhizobium lusitanum P1 7, a genome-scale metabolic model of Rhizobium lusitanum P1 7. It holds 3 reactions and 3 genes.
The model file names no subsystems; reactions are grouped by the subsystem or pathway that their identifiers have in BiGG, VMH, KEGG or MetaCyc, so a group may be only a fragment of its pathway.

reaction | equation | compartment | EC | gene rule | PMID
FMN reductase  NADPH dependent | FMN + H+ + Nicotinamide adenine dinucleotide phosphate - reduced → Nicotinamide adenine dinucleotide phosphate + Flavin mononucleotide reduced | cytosol | - | WP_037198116.1 | -
NADH dehydrogenase  Menaquinone 7  no proton | H+ + Nicotinamide adenine dinucleotide - reduced + Menaquinone 7 → Nicotinamide adenine dinucleotide + Menaquinol 7 | cytosol | - | WP_028753487.1 or WP_037202645.1 | -
Nitrate reductase | 2 H+ [cytosol] + Nitrate [cytosol] + Menaquinol 7 [cytosol] → H2O [cytosol] + Nitrite [cytosol] + 2 H+ [extracellular space] + Menaquinone 7 [cytosol] | several | - | - | -